Tyrosine metabolism in Pseudomonas fluorescens Pf 5
Subsystem of AGORA2 Pseudomonas fluorescens Pf 5, a genome-scale metabolic model of Pseudomonas fluorescens Pf 5, version 2.01. It holds 14 reactions and 23 genes.
Reactions are grouped by the subsystem they have in other AGORA2 strains.

1. 3-Hydroxyphenylacetate,NADH:oxygen oxidoreductase (3-hydroxylating), EC 1.14.13.3
   3-Hydroxyphenylacetate + H+ + NADH + O2 -> (3,4-dihydroxyphenyl)acetate + H2O + NAD+  (cytoplasm)
   Genes: PFL_RS16935
   MetaNetX MNXR15304

2. 3,4-dihydroxyphenylacetate 2,3-dioxygenase, EC 1.13.11.15
   (3,4-dihydroxyphenyl)acetate + O2 -> 5-Carboxymethyl-2-hydroxymuconate semialdehyde + H+  (cytoplasm)
   Genes: PFL_RS17020
   MetaNetX MNXR56777

3. 4 carboxy 2 hydroxymuconate 6 semialdehyde dehydrogenase, EC 1.1.1.312
   5-Carboxymethyl-2-hydroxymuconate semialdehyde + H2O + NAD+ -> 5-Carboxymethyl-2-hydroxymuconate + 2 H+ + NADH  (cytoplasm)
   Genes: PFL_RS17015
   MetaNetX MNXR56603

4. 5 carboxymethyl 2 hydroxymuconate delta isomerase, EC 5.3.3.10
   5-Carboxymethyl-2-hydroxymuconate <-> 5-Carboxy-2-oxohept-3-enedioate  (cytoplasm)
   Genes: PFL_RS17025
   MetaNetX MNXR81415

5. 5 carboxy 2 oxohept 3 enedioate decarboxylation, EC 4.1.1.68
   5-Carboxy-2-oxohept-3-enedioate + H+ -> 2-Hydroxyhepta-2-4-dienedioate + CO2  (cytoplasm)
   Genes: PFL_RS17010 or PFL_RS17005
   MetaNetX MNXR85217

6. 2-hydroxyhepta-2,4-diene-1,7-dioate isomerase, EC 4.1.1.68
   2-Hydroxyhepta-2-4-dienedioate <-> 2-Oxohept-3-ene-1,7-dioate  (cytoplasm)
   Genes: PFL_RS17010 or PFL_RS17005
   MetaNetX MNXR85184

7. 2-oxo-hept-3-ene-1,7-dioate hydratase, EC 4.2.1.-
   2-Oxohept-3-ene-1,7-dioate + H2O -> 2,4-Dihydroxyhept-2-enedioate  (cytoplasm)
   Genes: PFL_RS17035
   MetaNetX MNXR83522

8. 2,4-dihydroxyhept-2-ene-1,7-dioic acid aldolase, EC 4.1.2.52
   2,4-Dihydroxyhept-2-enedioate -> Pyruvate + Succinic semialdehyde  (cytoplasm)
   Genes: PFL_RS17040
   MetaNetX MNXR59271

9. 4-hydroxyphenylacetate,nadh[c]:oxygen oxidoreductase (3-hydroxylating), EC 1.14.13.3
   4-hydroxyphenylacetate + H+ + NADH + O2 -> (3,4-dihydroxyphenyl)acetate + H2O + NAD+  (cytoplasm)
   Genes: PFL_RS16935
   MetaNetX MNXR72011

10. Arogenate dehydrogenase (NAD+), EC 1.3.1.43
   L-Arogenate + NAD+ <-> CO2 + NADH + L-tyrosine  (cytoplasm)
   Genes: 220664.5.4415_23.peg
   MetaNetX MNXR7251

11. Tyrosine Transaminase, EC 2.6.1.1, 2.6.1.5, 2.6.1.57, 2.6.1.9
   2-Oxoglutarate + L-tyrosine <-> 3-(4-hydroxyphenyl)pyruvate + L-glutamate  (cytoplasm)
   Genes: 220664.5.1647_21.peg or 220664.5.1901_21.peg or 220664.5.2082_16.peg or 220664.5.2167_21.peg or 220664.5.2628_21.peg or 220664.5.2769_21.peg or 220664.5.3423_21.peg or 220664.5.4212_21.peg or 220664.5.4416_17.peg or 220664.5.5144_21.peg or 220664.5.953_20.peg
   KEGG R00734; MetaNetX MNXR105000

12. 4-Hydroxyphenylpyruvate:Oxygen Oxidoreductase, EC 1.13.11.27
   3-(4-hydroxyphenyl)pyruvate + O2 -> CO2 + homogentisate  (cytoplasm)
   Genes: PFL_RS17095 or PFL_RS27325
   Rhea 16192; KEGG R02521; MetaNetX MNXR94843

13. prephenate dehydrogenase, EC 1.3.1.12
   NAD+ + Prephenate -> 3-(4-hydroxyphenyl)pyruvate + CO2 + NADH  (cytoplasm)
   Genes: 220664.5.4415_23.peg
   MetaNetX MNXR4402

14. PrephenateNADP+ oxidoreductase(decarboxylating), EC 1.3.1.13
   NADP+ + Prephenate -> 3-(4-hydroxyphenyl)pyruvate + CO2 + NADPH  (cytoplasm)
   Genes: PFL_RS21880
   MetaNetX MNXR4403